Carbohydrate-active enzymes of one genome, by CAZy family (locus or protein name [GenBank protein]).
Glycoside Hydrolases (GH) in 48 proteins; GlycosylTransferases (GT) in 72 proteins; Polysaccharide Lyases (PL) in 2 proteins; Carbohydrate Esterases (CE) in 8 proteins; Carbohydrate-Binding Modules (CBM) in 7 proteins

GH1
  IVB45_26350 [UPJ33447.1]
GH3
  IVB45_32570 [UPJ34601.1]
  IVB45_19430 (NagZ) [UPJ32185.1]
GH5
  IVB45_13015 [UPJ37703.1]
GH10
  IVB45_07345 [UPJ36647.1]
GH13
  IVB45_29015 [UPJ33937.1]
  IVB45_22665 [UPJ32779.1]
  IVB45_35775 [UPJ35202.1]
  IVB45_29020 (TreS) [UPJ33938.1]
  IVB45_29040 (TreY) [UPJ33942.1]
  IVB45_21725 [UPJ32599.1]
  IVB45_35770 [UPJ35201.1]
GH15
  IVB45_29005 [UPJ33935.1]
GH16
  IVB45_33340 [UPJ34744.1]
GH17
  IVB45_18955 [UPJ38811.1]
GH17+GT2
  IVB45_18965 [UPJ32100.1]
GH19
  IVB45_17580 [UPJ38518.1]
GH23
  IVB45_21445 [UPJ38841.1]
  IVB45_37725 [UPJ39254.1]
  IVB45_23155 [UPJ38858.1]
  IVB45_04745 [UPJ36291.1]
  IVB45_08150 [UPJ36790.1]
  IVB45_21110 [UPJ38837.1]
  IVB45_19495 [UPJ32196.1]
  IVB45_10015 [UPJ37132.1]
  IVB45_28475 [UPJ33835.1]
GH39
  IVB45_08110 [UPJ38693.1]
GH77
  IVB45_29010 (MalQ) [UPJ33936.1]
GH88
  IVB45_38050 [UPJ39056.1]
  IVB45_38215 [UPJ39084.1]
GH102
  IVB45_36940 [UPJ35419.1]
GH103
  IVB45_08455 [UPJ36847.1]
  IVB45_28635 [UPJ33865.1]
  IVB45_17050 [UPJ38424.1]
  IVB45_14750 [UPJ38004.1]
  IVB45_19300 [UPJ32160.1]
  IVB45_03960 [UPJ36176.1]
  IVB45_31255 [UPJ34353.1]
GH176
  IVB45_10230 [UPJ37174.1]
GH186
  IVB45_18300 [UPJ38807.1]
GHnc
  IVB45_09985 [UPJ37126.1]
  IVB45_29410 [UPJ34009.1]
  IVB45_08095 [UPJ36782.1]
GT1
  IVB45_13865 (fragment) [UPJ37842.1]
  IVB45_13900 (fragment) [UPJ38756.1]
GT2
  IVB45_13635 [UPJ37807.1]
  IVB45_08515 [UPJ36859.1]
  IVB45_32175 [UPJ34525.1]
  IVB45_35380 [UPJ35125.1]
  IVB45_17870 [UPJ38571.1]
  IVB45_32380 [UPJ34565.1]
  IVB45_32375 [UPJ34564.1]
  IVB45_25370 [UPJ33265.1]
  IVB45_06395 (NodC) [UPJ36499.1]
  IVB45_13895 [UPJ37848.1]
  IVB45_13910 [UPJ37850.1]
  IVB45_13935 [UPJ37854.1]
  IVB45_12000 [UPJ37504.1]
  IVB45_23745 [UPJ32967.1]
  IVB45_14080 [UPJ37878.1]
  IVB45_13960 [UPJ37859.1]
  IVB45_18305 (MdoH) [UPJ31974.1]
  IVB45_07870 [UPJ36744.1]
GT4
  IVB45_25335 [UPJ33258.1]
  IVB45_07875 [UPJ36745.1]
  IVB45_08075 [UPJ36778.1]
  IVB45_10220 [UPJ37172.1]
  IVB45_24925 [UPJ33187.1]
  IVB45_08105 [UPJ36784.1]
  IVB45_07895 [UPJ36749.1]
  IVB45_07840 [UPJ36738.1]
  IVB45_20375 [UPJ32357.1]
  IVB45_08115 [UPJ38692.1]
  IVB45_07845 [UPJ36739.1]
  IVB45_26920 [UPJ33551.1]
  IVB45_12985 [UPJ37697.1]
  IVB45_08120 [UPJ38694.1]
  IVB45_25305 [UPJ33252.1]
  IVB45_13950 [UPJ37857.1]
  IVB45_28390 [UPJ33819.1]
  IVB45_25445 [UPJ33278.1]
  IVB45_25055 [UPJ33211.1]
GT5
  IVB45_29650 (GlgA) [UPJ34051.1]
  IVB45_27430 (GlgA) [UPJ33638.1]
  IVB45_10355 (GlgA) [UPJ37198.1]
GT8
  IVB45_13915 [UPJ37851.1]
GT9
  IVB45_25050 (WaaF) [UPJ33210.1]
GT19
  IVB45_19800 (LpxB) [UPJ32253.1]
GT20
  IVB45_01430 [UPJ35704.1]
GT22
  IVB45_36550 [UPJ38987.1]
GT23
  IVB45_06425 [UPJ36505.1]
GT26
  IVB45_32395 [UPJ34568.1]
GT28
  IVB45_28185 (MurG) [UPJ33780.1]
GT30
  IVB45_32115 [UPJ34514.1]
GT32
  IVB45_13945 [UPJ37856.1]
  IVB45_00675 [UPJ35559.1]
GT35
  IVB45_34395 [UPJ38966.1]
GT39
  IVB45_08300 [UPJ36820.1]
GT41
  IVB45_21120 [UPJ32490.1]
  IVB45_17915 [UPJ38579.1]
  IVB45_23630 [UPJ32946.1]
  IVB45_17920 [UPJ38580.1]
GT51
  IVB45_35725 [UPJ35192.1]
  IVB45_17855 (PbpC) [UPJ38801.1]
  IVB45_16695 [UPJ38358.1]
  IVB45_11950 [UPJ37496.1]
  IVB45_06325 [UPJ36490.1]
  IVB45_35535 (MtgA) [UPJ35156.1]
GT119
  IVB45_28190 (FtsW) [UPJ33781.1]
GT121
  IVB45_25035 [UPJ33207.1]
  IVB45_28275 [UPJ33797.1]
GTnc
  IVB45_08800 [UPJ36911.1]
  IVB45_25025 [UPJ33205.1]
  IVB45_11705 [UPJ37452.1]
PL1
  IVB45_06605 [UPJ36527.1]
PL12
  IVB45_25325 [UPJ33256.1]
CE4
  IVB45_34560 [UPJ34972.1]
  IVB45_06390 (NodB) [UPJ36498.1]
  IVB45_00350 [UPJ35497.1]
  IVB45_26270 (PuuE) [UPJ33432.1]
  IVB45_15990 [UPJ38234.1]
  IVB45_21625 [UPJ38842.1]
  IVB45_21630 [UPJ32583.1]
CE11
  IVB45_28150 [UPJ33773.1]
CBM48+GH13
  IVB45_29030 (GlgX) [UPJ33940.1]
  IVB45_29035 (TreZ) [UPJ33941.1]
  IVB45_29645 (TreZ) [UPJ34050.1]
  IVB45_29660 (GlgX) [UPJ34053.1]
  IVB45_29025 (GlgB) [UPJ33939.1]
CBM50
  IVB45_01285 [UPJ35676.1]
CBM50+CBM50
  IVB45_19375 [UPJ32174.1]

This is Bradyrhizobium sp. 4.